1,4-dihydroxy-2-naphthoate biosynthesis in Vibrio ruber DSM 16370

Class: Quinol/quinone metabolism. Proteins placed by automatic annotation (unreviewed entries).

Sub-pathway: 1,4-dihydroxy-2-naphthoate from chorismate
Step 1 of 7: isochorismate synthase (EC 5.4.4.2). Genes: menF (VR7878_03339, A0A1R4LRR4)
  chorismate = isochorismate [RHEA:18985]
Step 2 of 7: 2-succinyl-5-enolpyruvyl-6-hydroxy-3-cyclohexene-1-carboxylic-acid synthase (EC 2.2.1.9). Genes: menD (VR7878_03338, A0A1R4LRQ4)
  isochorismate + 2-oxoglutarate + H(+) = 5-enolpyruvoyl-6-hydroxy-2-succinyl-cyclohex-3-ene-1-carboxylate + CO2 [RHEA:25593]
Step 3 of 7: 2-succinyl-6-hydroxy-2,4-cyclohexadiene-1-carboxylate synthase (EC 4.2.99.20). Genes: menH (VR7878_03337, A0A1R4LSC2)
  5-enolpyruvoyl-6-hydroxy-2-succinyl-cyclohex-3-ene-1-carboxylate = (1R,6R)-6-hydroxy-2-succinyl-cyclohexa-2,4-diene-1-carboxylate + pyruvate [RHEA:25597]
Step 4 of 7: o-succinylbenzoate synthase (EC 4.2.1.113). Genes: menC (VR7878_03335, A0A1R4LRZ4)
  (1R,6R)-6-hydroxy-2-succinyl-cyclohexa-2,4-diene-1-carboxylate = 2-succinylbenzoate + H2O [RHEA:10196]
Step 6 of 7: 1,4-dihydroxy-2-naphthoyl-CoA synthase (EC 4.1.3.36). Genes: menB (VR7878_03336, A0A1R4LSJ0)
  2-succinylbenzoyl-CoA + H(+) = 1,4-dihydroxy-2-naphthoyl-CoA + H2O [RHEA:26562]
